sucrose biosynthesis I (from photosynthesis)

Organism: Kalanchoe fedtschenkoi
Source: KfedtschenkoiCyc enzyme list, placed on PMN pathways by enzyme name (computationally predicted pathway/genome database)

Identifier: SUCSYN-PWY
Synonyms: sucrose biosynthesis I (from Calvin cycle intermediates); sucrose biosynthesis I
Pathway class: Sucrose Biosynthesis
Sub-pathways: UDP-α-D-glucose biosynthesis I
Linked pathways: glycerone phosphate -> Calvin-Benson-Bassham cycle; 3-phospho-D-glycerate -> Calvin-Benson-Bassham cycle
Expected taxonomic range: Cyanobacteriota; Viridiplantae
Evidence in the reference record: experimental
References: PMID 21253566, 15012202

Summary (from the reference record of this pathway):
Triose phosphate, the product of photosynthetic carbon fixation, is transported from the chloroplast into the cytoplasm. In the cytoplasm, it is transformed to hexose phosphate by enzymes of the gluconeogenesis pathway. These hexoses are used in sucrose biosynthesis in the cytoplasm. Sucrose is thus the principal product of carbon fixation during photosynthesis. It is the form in which most fixed organic carbon is translocated from photosynthetic tissue to non-photosynthetic organs. Sucrose provides substrates for storage glycosides such as starch and fructans. Storage glycosides including sucrose are mobilized and utilized during seed germination and plant growth. The last step of sucrose biosynthesis involves the enzymatic reaction of either sucrose-6-phosphate phosphorylase, or sucrose synthase. The latter one was speculated not to be the case in vivo. Under most physiological conditions, sucrose synthase is usually assigned a role in sucrose cleavage rather than its synthesis.

Reaction steps:
1. 3-phospho-D-glycerate + ATP <=> 3-phospho-D-glyceroyl phosphate + ADP (EC 2.7.2.3; PHOSGLYPHOS-RXN)
   enzyme: phosphoglycerate kinase, encoded by Kaladp0037s0017, Kaladp0067s0207, Kaladp0045s0350, Kaladp0038s0071, Kaladp0192s0049
2. H+ + 3-phospho-D-glyceroyl phosphate + NADH <=> D-glyceraldehyde 3-phosphate + phosphate + NAD+ (EC 1.2.1.12; GAPOXNPHOSPHN-RXN)
   enzyme: glyceraldehyde-3-phosphate dehydrogenase, encoded by Kaladp0042s0222, Kaladp0042s0227, Kaladp0040s0588, Kaladp0082s0030, Kaladp0024s0685, Kaladp0051s0013, Kaladp0192s0033, Kaladp0867s0033, Kaladp0058s0480, Kaladp0048s0796
3. glycerone phosphate + D-glyceraldehyde 3-phosphate <=> β-D-fructofuranose 1,6-bisphosphate (EC 4.1.2.13; F16ALDOLASE-RXN)
   enzyme: fructose-bisphosphate aldolase, encoded by Kaladp0018s0220, Kaladp0972s0024, Kaladp0098s0062, Kaladp0442s0030, Kaladp0016s0249, Kaladp0024s0978, Kaladp0039s0521, Kaladp0059s0101, Kaladp0059s0176
4. β-D-fructofuranose 1,6-bisphosphate + H2O => β-D-fructofuranose 6-phosphate + phosphate (EC 3.1.3.11; F16BDEPHOS-RXN; location: periplasm (sensu Gram-negative Bacteria), cytosol)
   enzyme: fructose-1,6-bisphosphatase, encoded by Kaladp0098s0122, Kaladp0011s0523, Kaladp0059s0223, Kaladp0027s0077, Kaladp0001s0265, Kaladp0048s0277
5. β-D-fructofuranose 6-phosphate <=> α-D-glucose 6-phosphate (EC 5.3.1.9; PGLUCISOM-RXN)
   enzyme: glucose-6-phosphate isomerase, encoded by Kaladp0089s0069, Kaladp0095s0394, Kaladp0099s0026
[UDP-α-D-glucose biosynthesis I]
6. D-glucopyranose 6-phosphate <=> α-D-glucopyranose 1-phosphate (EC 5.4.2.2; PHOSPHOGLUCMUT-RXN)
   enzyme: phosphoglucomutase, encoded by Kaladp0101s0022, Kaladp0008s0557, Kaladp0057s0141, Kaladp0064s0039, Kaladp0059s0263
7. α-D-glucopyranose 1-phosphate + UTP + H+ <=> UDP-α-D-glucose + diphosphate (EC 2.7.7.64, 2.7.7.9; GLUC1PURIDYLTRANS-RXN)
   no enzyme is linked to this step in the database
8. UDP-α-D-glucose + β-D-fructofuranose 6-phosphate => sucrose 6F-phosphate + UDP + H+ (EC 2.4.1.14; SUCROSE-PHOSPHATE-SYNTHASE-RXN)
   enzyme: sucrose phosphate synthase, encoded by Kaladp0031s0151, Kaladp0008s0187, Kaladp0118s0001, Kaladp0958s0001, Kaladp1153s0004, Kaladp0058s0041
   follows step 4
9. sucrose 6F-phosphate + H2O => sucrose + phosphate (EC 3.1.3.24; SUCROSE-PHOSPHATASE-RXN)
   enzyme: sucrose phosphate phosphatase, encoded by Kaladp0091s0029

Genes (45): Kaladp0037s0017, Kaladp0067s0207, Kaladp0045s0350, Kaladp0038s0071, Kaladp0192s0049, Kaladp0042s0222, Kaladp0042s0227, Kaladp0040s0588, Kaladp0082s0030, Kaladp0024s0685, Kaladp0051s0013, Kaladp0192s0033, Kaladp0867s0033, Kaladp0058s0480, Kaladp0048s0796, Kaladp0018s0220, Kaladp0972s0024, Kaladp0098s0062, Kaladp0442s0030, Kaladp0016s0249, Kaladp0024s0978, Kaladp0039s0521, Kaladp0059s0101, Kaladp0059s0176, Kaladp0098s0122, Kaladp0011s0523, Kaladp0059s0223, Kaladp0027s0077, Kaladp0001s0265, Kaladp0048s0277, Kaladp0089s0069, Kaladp0095s0394, Kaladp0099s0026, Kaladp0101s0022, Kaladp0008s0557, Kaladp0057s0141, Kaladp0064s0039, Kaladp0059s0263, Kaladp0031s0151, Kaladp0008s0187, Kaladp0118s0001, Kaladp0958s0001, Kaladp1153s0004, Kaladp0058s0041, Kaladp0091s0029
